Organism: Solanum lycopersicum
Source: LycoCyc Gramene table (computationally predicted pathway/genome database)

Steps:
1. glycine + a tetrahydrofolate + NAD+ => a 5,10-methylenetetrahydrofolate + ammonium + CO2 + NADH (EC 1.4.1.27)
   no enzyme is linked to this step in the database
   follows step 4
2. a 5,10-methylenetetrahydrofolate + H+ + NADH => a 5-methyltetrahydrofolate + NAD+ (EC 1.5.1.20)
   enzyme: methylenetetrahydrofolate reductase (NADPH), encoded by SGN-U599610, SGN-U593648, SGN-U579695
   follows step 8
3. a 5,10-methylenetetrahydrofolate + 2 reduced ferredoxin [iron-sulfur] cluster + 2 H+ => a 5-methyltetrahydrofolate + 2 oxidized ferredoxin [iron-sulfur] cluster (EC 1.5.7.1)
   no enzyme is linked to this step in the database
   follows step 8
4. H+ + dimethyl sulfide + a 5-methyltetrahydrofolate => a tetrahydrofolate + trimethyl sulfonium (EC 2.1.1.19)
   no enzyme is linked to this step in the database
   follows step 2
5. L-homocysteine + a 5-methyltetrahydrofolate => L-methionine + a tetrahydrofolate (EC 2.1.1.13)
   no enzyme is linked to this step in the database
   follows step 3, 2
6. a tetrahydrofolate + ATP + formate <=> an N10-formyltetrahydrofolate + ADP + phosphate (EC 6.3.4.3)
   enzyme: formate-tetrahydrofolate ligase, encoded by SGN-U583127
   enzyme: C-1-tetrahydrofolate synthase, cytoplasmic, encoded by SGN-U596710, SGN-U570461
   follows step 4
7. an N10-formyltetrahydrofolate + H2O => a tetrahydrofolate + formate + H+ (EC 3.5.1.10)
   enzyme: formyltetrahydrofolate deformylase, encoded by SGN-U595002, SGN-U595004, SGN-U585852, SGN-U569580
8. L-serine + a tetrahydrofolate <=> glycine + a 5,10-methylenetetrahydrofolate + H2O (EC 2.1.2.1)
   enzyme: glycine hydroxymethyltransferase, encoded by SGN-U580665, SGN-U565355, SGN-U573843, SGN-U594323, SGN-U592921, SGN-U572892, SGN-U578810, SGN-U565354, SGN-U577665, SGN-U575015
   enzyme: serine hydroxymethyltransferase, encoded by SGN-U577517, SGN-U579002, SGN-U581543
   follows step 4
9. a 5,10-methylenetetrahydrofolate + NAD+ => a 5,10-methenyltetrahydrofolate + NADH (EC 1.5.1.15)
   no enzyme is linked to this step in the database
10. a 5,10-methylenetetrahydrofolate + NADP+ <=> a 5,10-methenyltetrahydrofolate + NADPH (EC 1.5.1.5)
   no enzyme is linked to this step in the database
   follows step 8
11. a (6S)-5-formyltetrahydrofolate + ATP => a 5,10-methenyltetrahydrofolate + ADP + phosphate (EC 6.3.3.2)
   enzyme: 5-formyltetrahydrofolate cyclo-ligase, encoded by SGN-U577037
   follows step 9
12. an N10-formyltetrahydrofolate + H+ <=> a 5,10-methenyltetrahydrofolate + H2O (EC 3.5.4.9)
   enzyme: Bifunctional protein folD, encoded by SGN-U565582, SGN-U570462, SGN-U569834
   follows step 6

Genes (27): SGN-U599610, SGN-U593648, SGN-U579695, SGN-U583127, SGN-U596710, SGN-U570461, SGN-U595002, SGN-U595004, SGN-U585852, SGN-U569580, SGN-U580665, SGN-U565355, SGN-U577517, SGN-U573843, SGN-U594323, SGN-U592921, SGN-U579002, SGN-U572892, SGN-U578810, SGN-U581543, SGN-U565354, SGN-U577665, SGN-U575015, SGN-U577037, SGN-U565582, SGN-U570462, SGN-U569834

The pathway described above is: folate transformations

Identifier: PWY-2201
Pathway class: Folate Transformations
Evidence in the reference record: computational

Summary (from the reference record of this pathway):
Please note: to see this pathway properly, please click the "More Detail" button until the compound structures show up.

The various folate coenzymes are essential cofactors that facilitate the transfer of one-carbon units from donor molecules into important biosynthetic pathways leading to methionine, purine, and pyrimidine biosynthesis. They also mediate the interconversion of serine and glycine (EC 2.1.2.1, glycine hydroxymethyltransferase), and play a role in histidine catabolism [PMID 11001804].

Tetrahydrofolate (tetrahydropteroylmonoglutamate, H4PteGlu1, THF), is merely the parent structure of this large family of coenzymes. The folate coenzymes differ in the oxidation state of the pteridine ring, the character of the one-carbon substituent at the N5 and N10 positions, and the number of glutamic acid moieties conjugated one to another via a series of γ-glutamyl links to form an oligo-γ-glutamyl tail (see the pathway glutamate removal from folates for more information on this subject). There are numerous enzymes that convert the folates from one form to another, and the important ones are included in this pathway.

Important folate coenzymes include the mono- and polyglutamylated forms of tetrahydrofolate (H4PteGlun), N5-formyl tetrahydrofolate (5-formyl-H4PteGlun), N10-formyl tetrahydrofolate (10-formyl-H4PteGlun), 5,10-methenyl-tetrahydrofolate (5,10-methenyl-H4PteGlun), 5,10-methylene-tetrahydrofolate (5,10-methylene-H4PteGlun), and 5-methyl-tetrahydrofolate (5-methyl-H4PteGlun).

Folate cofactors are particularly important in the methylotrophs - the bacteria that can utilize C1 (single carbon)compounds as their sole carbon and energy source. In the methylotroph Methylobacterium extorquens AM1, formaldehyde that enters the cytoplasm condenses with one of the two pterin cofactors, tetrahydrofolate or tetrahydromethanopterin (H4MPT), and forms the respective methylene derivative (see the pathway formate reduction to 5,10-methylenetetrahydrofolate).

The reaction of formaledehyde with THF is spontaneous [PMID 5954363, 14645276], and produces 5,10-methylene-THF, which can be metabolized in two ways: it can enter the serine cycle (see formaldehyde assimilation I (serine pathway)), where the carbon is used for biosysnthesis, or it may be oxidized via 5,10-methenyl-THF to 10-formyl-THF. 10-formyl-THF can be eventually converted back to THF, releasing formate which is oxidized to CO2 (see formate oxidation to CO2) [PMID 11889483, 10215859, 12123819]. This route is completely reversible, and can flow in both directions; as described above it catalyzes the oxidation of formaldehyde to formate. However, in the other direction, it catalyzes the conversion of formate (which accumulates through the pathway formaldehyde oxidation V (H4MPT pathway)) to methylene-tetrahydrofolate, which feeds the serine cycle, a formaldehyde assimilation cycle (formaldehyde assimilation I (serine pathway)).

Vertebrates are not able to synthesize folates, and are completely dependent on folates in their diet. Dietary folates exist mainly as poly and mono-glutamylated 5-methyl-THF and formyl-THF [PMID 405403]. Polyglutamyl folates in food are hydrolyzed to folylmonoglutamates by EC 3.4.19.9, γ-glutamyl hydrolase), and metabolized within the enterocyte into 5-methyl-H4PteGlu1. This monoglutamyl folate is the main form of the vitamin in the plasma [PMID 13906633, 2736319], and is transported to peripheral tissues. In the tissues it is demethylated by vitamin B12-dependent EC 2.1.1.13, methionine synthase, to monoglutamyl tetrahydrofolate (H4PteGlu1). This H4PteGlu1 form is the preferred substrate of EC 6.3.2.17, tetrahydrofolate synthase, which conjugates glutamate moieties to generate oligo-γ-glutamyl H4PteGlu. The predominant product of this reaction is the hexaglutamyl-HPteGlu form [PMID 3828323]. The conversion of 5- methyl-H44PteGlu1 into H44PteGlu1 by vitamin B12- dependent methionine synthase is thus responsible for the conversion of extracellular 5-methyl-H4PteGlu1 from dietary sources into the form that can be used in the biosynthetic pathways [PMID 3266075].

In erythrocites folate is largely present in the forms of 5- methyl-H44PteGlun and formyl-H44PteGlun, mostly containing five or six glutamate residues [PMID 10833329, 1247496]. However, the active forms of folate required for nucleotide synthesis are 10-formyl-H4PteGlun and 5,10-methylene-H4PteGlun. 5,10-methylene-H4PteGlun is also required by EC 1.5.1.20, methylenetetrahydrofolate reductase [NAD(P)H], in the biosynthesis of methionine. Thus, 5,10-methylene-H4PteGlun is at the branch point of three important pathways [PMID 3266075].
